L-arabinan degradation in Bacteroides ovatus

Class: Glycan metabolism. Proteins placed by automatic annotation (unreviewed entries).

Other members. Genes: F3D66_01815 (A0A5M5DE39)
